Organism: Sulfuritalea hydrogenivorans sk43H DSM 22779, genome GCF_000828635.1 (Betaproteobacteria); 4 of 4 orthologous groups of one pathway present.

- ProB, Glutamate 5-kinase (COG0263; EC 2.7.2.11): SUTH_RS15450 (WP_041100488.1, 371 aa)
- ProA, Gamma-glutamyl phosphate reductase (COG0014; EC 1.2.1.41): SUTH_RS16085 (WP_041100688.1, 418 aa)
- ProC, Pyrroline-5-carboxylate reductase (COG0345; EC 1.5.1.2): SUTH_RS01310 (WP_041096474.1, 270 aa)
- OCDMu, Ornithine cyclodeaminase (COG2423; EC 4.3.1.12): SUTH_RS05745 (WP_052473295.1, 314 aa)

Pathway or system: Proline biosynthesis.
